Pathway: D-Amino acid metabolism - Bacteroides faecium
KEGG pathway bfc00470
Organism: Bacteroides faecium (Prokaryotes > Bacteria > Bacteroidota > Bacteroides)
Projected from a reference pathway through KEGG orthologs, so not all of it need apply to this organism.
Class: Metabolism > Metabolism of other amino acids

## Reactions
- L-Alanine <=> D-Alanine (R00401, EC 5.1.1.1). Catalysed by Alr-MurF fusion protein: BacF7301_10145.
- D-Alanine => D-Alanyl-D-alanine. ATP + 2 D-Alanine <=> ADP + Orthophosphate + D-Alanyl-D-alanine (R01150, EC 6.3.2.4). Catalysed by D-alanine-D-alanine ligase: BacF7301_08045.
- D-Glutamine => D-Glutamate. D-Glutamine + H2O <=> D-Glutamate + Ammonia (R01579, EC 3.5.1.2). Catalysed by glutaminase: glsA (BacF7301_01800).
- D-Glutamate => UDP-N-acetylmuramoyl-L-alanyl-D-glutamate. ATP + UDP-N-acetylmuramoyl-L-alanine + D-Glutamate <=> ADP + Orthophosphate + UDP-N-acetylmuramoyl-L-alanyl-D-glutamate (R02783, EC 6.3.2.9). Catalysed by UDP-N-acetylmuramoylalanine--D-glutamate ligase: murD (BacF7301_06690).
- N-Acetyl-D-glutamate <=> N-Acetyl-L-glutamate (R13097, EC 5.1.1.25). Catalysed by L-Ala-D/L-Glu epimerase / N-acetyl-D-glutamate racemase: BacF7301_21190.
- L-Glutamate <=> D-Glutamate (R00260, EC 5.1.1.3). Catalysed by glutamate racemase: murI (BacF7301_08100).
- LL-2,6-Diaminoheptanedioate <=> meso-2,6-Diaminoheptanedioate (R02735, EC 5.1.1.7). Catalysed by diaminopimelate epimerase: BacF7301_20440.
- meso-2,6-Diaminoheptanedioate => L-Lysine. meso-2,6-Diaminoheptanedioate <=> L-Lysine + CO2 (R00451, EC 4.1.1.20). Catalysed by diaminopimelate decarboxylase: lysA (BacF7301_21525).
